4-amino-2-methyl-5-diphosphomethylpyrimidine biosynthesis

Organism: Olea europaea var. sylvestris
Source: Oeuropaea_sylvestrisCyc enzyme list, placed on PMN pathways by enzyme name (computationally predicted pathway/genome database)

Steps:
1. S-adenosyl-L-methionine + 5-amino-1-(5-phospho-β-D-ribosyl)imidazole => 4-amino-2-methyl-5-(phosphooxymethyl)pyrimidine + 5'-deoxyadenosine + L-methionine + formate + carbon monoxide + 3 H+ (EC 4.1.99.17; PYRIMSYN1-RXN)
   enzyme: phosphomethylpyrimidine synthase, encoded by Oeu009379.1, Oeu049272.2
2. 4-amino-2-methyl-5-(phosphooxymethyl)pyrimidine + ATP => 4-amino-2-methyl-5-(diphosphooxymethyl)pyrimidine + ADP (EC 2.7.4.7; PYRIMSYN3-RXN)
   enzyme: phosphomethylpyrimidine kinase, encoded by Oeu049828.1

Genes (3): Oeu009379.1, Oeu049272.2, Oeu049828.1

Identifier: PWY-6890
Synonyms: HMP-PP biosynthesis
Pathway class: 4-amino-2-methyl-5-diphosphomethylpyrimidine biosynthesis
Part of: superpathway of thiamine diphosphate biosynthesis III (eukaryotes)
Linked pathways: 5-amino-1-(5-phospho-β-D-ribosyl)imidazole -> 5-Aminoimidazole Ribonucleotide Biosynthesis; 4-amino-2-methyl-5-(diphosphooxymethyl)pyrimidine -> thiamine diphosphate biosynthesis I (E. coli); 5-amino-1-(5-phospho-β-D-ribosyl)imidazole -> 5-aminoimidazole ribonucleotide biosynthesis I -> 5-aminoimidazole ribonucleotide biosynthesis II; 4-amino-2-methyl-5-(diphosphooxymethyl)pyrimidine -> thiamine diphosphate biosynthesis I (E. coli)
Evidence in the reference record: experimental

Summary (from the reference record of this pathway):
General Background Thiamin diphosphate, also known as vitamin B1, is known to play a fundamental role in energy metabolism. It is an essential cofactor for a variety of enzymes such as transketolase, pyruvate dehydrogenase, pyruvate decarboxylase, and α-ketoglutarate dehydrogenase [PMID 15326535]. Its discovery followed from the original early research on the anti-beriberi factor found in rice bran. Beriberi, a neurological disease, was particularly prevalent in Asia, where the refining of rice resulted in the removal of the thiamin-containing husk. Thiamin is synthesized de novo by microorganisms, plants and some lower eukaryotes (e.g. Plasmodium), but not by higher eukaryotes, which must obtain it through their diet. Thiamin biosynthesis is composed of the separate formation of the pyrimidine and thiazole moieties, which are subsequently coupled to form thiamine phosphate (see for example thiamine diphosphate biosynthesis II (Bacillus)). About This Pathway This pathway describes the synthesis of the pyrimidine moiety of thiamin. Starting with 5-amino-1-(5-phospho-β-D-ribosyl)imidazole, an intermdiate in purine biosynthesis, two enzymatic steps, catalyzed by ThiC and ThiD, produce 4-amino-2-methyl-5-(diphosphomethyl)pyrimidine. The first reaction is one of the most complicated rearrangement reactions known. The ThiC enzyme belongs to the radical SAM family, all members of which utilize S-adenosyl-L-methionine (SAM) to generate an 5'-deoxyadenosyl radical that in turn serves as an oxidant for a wide variety of enzymatic reactions [PMID 18953358]. The first stage of catalysis is the reduction of SAM to produce L-methionine and a 5-deoxyadenosyl radical, which is generated at the active site. The radical reacts directly with the substrate to catalyze a complex rearrangement reaction that includes two iterative hydrogen atom abstractions (which necessitates the regeneration of the radical following the first abstraction). C1' and C3' of the substrate, which are not inorporated into the product, are converted to formate and carbon monoxide, respectively [PMID 20886485]. The second enzyme, ThiD, is a simple kinase. It is a bifunctional enzyme, and can also phosphorylate 4-amino-2-methyl-5-pyrimidinemethanol, as a part of a thiamin salvage pathway (see thiamine salvage II) [PMID 14973012].
